RNA processing > mRNA modification > RNA 5'-end processing > RNA 5'-end capping
Solanum tuberosum, MapMan bin assignment (Mercator4 v7, UniTato)

Identifier: 15.4.1.1
Parent bin: RNA processing > mRNA modification > RNA 5'-end processing
Child terms with annotated genes: RNA processing > mRNA modification > RNA 5'-end processing > RNA 5'-end capping > mRNA capping enzyme (4); 15 > 4 > 1 > 1 > 2 (5); 15 > 4 > 1 > 1 > 3 (1)

RNA processing > mRNA modification > RNA 5'-end processing > RNA 5'-end capping > mRNA capping enzyme (4):
Soltu.DM.09G000870, Soltu.DM.09G019450, Soltu.DM.11G014610, Soltu.DM.11G014620

15 > 4 > 1 > 1 > 2 (5):
Soltu.DM.03G032500, Soltu.DM.09G008150, Soltu.DM.11G005080, Soltu.DM.09G008130, Soltu.DM.09G008110

15 > 4 > 1 > 1 > 3 (1):
Soltu.DM.08G023620
